Trehalose biosynthesis in Myxococcus xanthus DK 1622

Class: Glycan biosynthesis. Proteins placed by automatic annotation (unreviewed entries).

Other members. Genes: treZ (MXAN_0541, Q1DEW3)
